Fatty acid metabolism in Nicotiana tabacum

Class: Lipid metabolism. Proteins placed by automatic annotation (unreviewed entries).

Other members. Genes: LOC107760919 (A0A1S3X3H9), LOC107788973 (A0A1S3ZPM8)
